Terpenoid backbone biosynthesis in Leptospira mayottensis 200901116
Subsystem of 1192864.20 (emmamglass/ProbioticsAndWomensHealth), a genome-scale metabolic model of Leptospira mayottensis 200901116. It holds 14 reactions and 12 genes.
The model file names no subsystems; reactions are grouped by the subsystem or pathway that their identifiers have in BiGG, VMH, KEGG or MetaCyc, so a group may be only a fragment of its pathway.
Identifiers like lmay:DPV73_07885 are KEGG genes, often of other species, which seem to stand in for this genome's matching genes.

1. Cdp-Me Kinase (rxn27525_c), EC 2.7.1.148
   4--cytidine5-diphospho-2-C-methyl-D-erythritol + ATP <-> ADP + 2-phospho-4--cytidine5-diphospho-2-C-methyl-D-erythritol + H+  (cytosol)
   Genes: lmay:DPV73_07885

2. (E)-4-hydroxy-3-methylbut-2-en-1-yl-diphosphate:oxidized ferredoxin (rxn32619_c), EC 1.17.7.1
   2-C-methyl-D-erythritol2-4-cyclodiphosphate + 2 H+ + 2 Reducedferredoxin <-> 1-Hydroxy-2-methyl-2-butenyl 4-diphosphate + H2O + 2 Oxidizedferredoxin  (cytosol)
   Genes: lmay:DPV73_09470 or azz:DEW08_08080

3. (E)-4-hydroxy-3-methylbut-2-en-1-yl diphosphate reductase (rxn26481_c), EC 1.17.1.2
   NADH + H+ + 1-Hydroxy-2-methyl-2-butenyl 4-diphosphate -> H2O + NAD + DMAPP  (cytosol)
   Genes: elim:B2M23_19165 or tfr:BR63_04245 or lmay:DPV73_14920

4. (2E,6E)-farnesyl diphosphate synthetase (rxn38135_c), EC 2.5.1.1
   DMAPP + Isopentenyldiphosphate -> PPi + H+ + Geranyldiphosphate  (cytosol)
   Genes: lmay:DPV73_01860

5. (2E,6E)-farnesyl diphosphate synthase (rxn38104_c), EC 2.5.1.10
   Geranyldiphosphate + Isopentenyldiphosphate -> Farnesyldiphosphate + PPi + H+  (cytosol)
   Genes: lmay:DPV73_01860

6. Trans,Trans-Farnesyl-Diphosphate:Isopentenyl-Diphosphate Farnesyltranstransferase (rxn38099_c), EC 2.5.1.29
   Isopentenyldiphosphate + Farnesyldiphosphate -> Geranylgeranyl diphosphate + PPi + H+  (cytosol)
   Genes: lmay:DPV73_01860

7. (2E,6E)-Farnesyl-Diphosphate:Isopentenyl-Diphosphate Farnesyltranstransferase (Adding 5 Isopentenyl Units) (rxn09037_c), EC 2.5.1.90
   5 Isopentenyldiphosphate + Farnesyldiphosphate -> 5 PPi + 5 H+ + Farnesylfarnesylgeraniol  (cytosol)
   Genes: lmay:DPV73_07690

8. Isopentenylpyrophosphate Isomerase (rxn19936_c), EC 5.3.3.2
   Isopentenyldiphosphate <-> DMAPP  (cytosol)
   Genes: dfl:DFE_0921

9. (E)-4-hydroxy-3-methylbut-2-en-1-yl diphosphate reductase (rxn19956_c), EC 1.17.1.2
   NADPH + H+ + 1-Hydroxy-2-methyl-2-butenyl 4-diphosphate -> H2O + NADP + Isopentenyldiphosphate  (cytosol)
   Genes: elim:B2M23_19165 or tfr:BR63_04245 or lmay:DPV73_14920

10. Di-Trans,Poly-Cis-Decaprenyl-Diphosphate:Isopentenyl-Diphosphate (rxn32376_c), EC 2.5.1.31
   7 Isopentenyldiphosphate + trans,trans,cis-Geranylgeranyl diphosphate -> Bactoprenyl diphosphate + 7 PPi + 7 H+  (cytosol)
   Genes: lmay:DPV73_10620

11. Isopentenyl Phosphate Kinase (rxn20839_c), EC 2.7.4.-, 2.7.4.26
   ATP + H+ + Isopentenyl phosphate <-> ADP + Isopentenyldiphosphate  (cytosol)

12. 2-C-methyl-D-erythritol 2,4-cyclodiphosphate synthase (rxn28646_c), EC 4.6.1.12
   CMP + 2-C-methyl-D-erythritol2-4-cyclodiphosphate -> 2-phospho-4--cytidine5-diphospho-2-C-methyl-D-erythritol  (cytosol)
   Genes: lmay:DPV73_03590

13. 1-Deoxy-D-xylulose-5-phosphate isomeroreductase (rxn19646_c), EC 1.1.1.267
   2-C-methyl-D-erythritol4-phosphate + NADP <-> NADPH + H+ + 1-deoxy-D-xylulose5-phosphate  (cytosol)
   Genes: lmay:DPV73_10630

14. (R)-Mevalonate:NAD+ oxidoreductase (CoA-acetylating) (rxn01500_c), EC 1.1.1.88
   Mevalonic acid + 2 NAD + CoA <-> 2 NADH + 2 H+ + HMG-CoA  (cytosol)